One subsystem of Fumigatus_GEM (panAsp-GEM), a genome-scale metabolic model of Aspergillus fumigatus: 6 reactions and 9 genes.
The model file names no subsystems; reactions are grouped by the subsystem or pathway that their identifiers have in BiGG, VMH, KEGG or MetaCyc, so a group may be only a fragment of its pathway.

1. gamma-Amino-gamma-cyanobutanoate aminohydrolase, EC 3.5.5.1
   electron + NH3 → gamma-Amino-gamma-cyanobutanoate + 2 H2O  (cytoplasm)
   Genes: AFUA_6G13450 or AFUA_8G01780

2. gamma-Amino-gamma-cyanobutanoate aminohydrolase, EC 3.5.5.1
   electron + NH3 → gamma-Amino-gamma-cyanobutanoate + 2 H2O  (mitochondrion)
   Genes: AFUA_6G13450 or AFUA_8G01780

3. alpha-Aminopropiononitrile aminohydrolase, EC 3.5.5.1
   2-Aminopropanoic acid + NH3 → alpha-Aminopropiononitrile + 2 H2O  (cytoplasm)
   Genes: AFUA_6G13450 or AFUA_8G01780

4. alpha-Aminopropiononitrile aminohydrolase, EC 3.5.5.1
   2-Aminopropanoic acid + NH3 → alpha-Aminopropiononitrile + 2 H2O  (mitochondrion)
   Genes: AFUA_6G13450 or AFUA_8G01780

5. choline dehydrogenase, EC 1.1.1.1
   betaine aldehyde + NADH → choline + NAD(+)  (cytoplasm)
   Genes: AFUA_2G04590 or AFUA_2G01040 or AFUA_5G06240 or AFUA_7G04380 or AFUA_7G01010

6. D-alanine:oxygen oxidoreductase (deaminating), EC 1.4.3.3, 1.4.3.19
   H2O [cytoplasm] + oxygen [peroxisome] + L-alanine [peroxisome] → pyruvate [peroxisome] + H2O2 [peroxisome] + NH3 [peroxisome]
   Genes: AFUA_5G11290 or AFUA_5G13940

Subsystem: Other Amino Acid Metabolism